Lipoprotein biosynthesis (diacylglyceryl transfer) in Actinoallomurus bryophytorum

Class: Protein modification. Proteins placed by automatic annotation (unreviewed entries).

Member: phosphatidylglycerol--prolipoprotein diacylglyceryl transferase (EC 2.5.1.145). Genes: lgt (FB559_8361, A0A543C1U5)
  L-cysteinyl-[prolipoprotein] + a 1,2-diacyl-sn-glycero-3-phospho-(1'-sn-glycerol) = an S-1,2-diacyl-sn-glyceryl-L-cysteinyl-[prolipoprotein] + sn-glycerol 1-phosphate + H(+) [RHEA:56712]
